A KEGG organism pathway
Organism: Heliangelus exortis (tourmaline sunangel)
The steps and any description are KEGG's general ones. This genome's genes are matched to them by orthology.
Only part of this genome's gene assignments is listed here.

## Reactions
- L-Citrulline + L-Aspartate => N-(L-Arginino)succinate. ATP + L-Citrulline + L-Aspartate <=> AMP + Diphosphate + N-(L-Arginino)succinate (R01954, EC 6.3.4.5). Catalysed by argininosuccinate synthase: ASS1 (139806429).
- L-Glutamine => Carbamoyl phosphate. 2 ATP + L-Glutamine + HCO3- + H2O <=> 2 ADP + Orthophosphate + L-Glutamate + Carbamoyl phosphate (R00575, EC 6.3.5.5). Catalysed by carbamoyl-phosphate synthase / aspartate carbamoyltransferase / dihydroorotase: CAD (139795423).
- L-Arginine <=> L-Citrulline. 2 L-Arginine + 4 Oxygen + 3 NADPH + 3 H+ <=> 2 Nitric oxide + 2 L-Citrulline + 3 NADP+ + 4 H2O (R00557, EC 1.14.13.39). Catalysed by nitric-oxide synthase, brain: NOS1 (139805387); nitric-oxide synthase, inducible: NOS2 (139806128).
- L-Glutamine => Ammonia. L-Glutamine + H2O <=> L-Glutamate + Ammonia (R00256, EC 6.3.5.5). Catalysed by carbamoyl-phosphate synthase / aspartate carbamoyltransferase / dihydroorotase: CAD.

This pathway is Arginine biosynthesis - Heliangelus exortis (tourmaline sunangel).
KEGG pathway hek00220
Class: Metabolism > Amino acid metabolism
